# Streptococcus pneumoniae R6

Carbohydrate-active enzymes of this genome, by CAZy family (locus or protein name [GenBank protein]).
Taxonomy ID: 171101
Lineage: cellular organisms; Bacteria; Bacillati; Bacillota; Bacilli; Lactobacillales; Streptococcaceae; Streptococcus; Streptococcus pneumoniae
Glycoside Hydrolases (GH) in 40 proteins; GlycosylTransferases (GT) in 23 proteins; Polysaccharide Lyases (PL) in 2 proteins; Carbohydrate Esterases (CE) in 3 proteins; Carbohydrate-Binding Modules (CBM) in 12 proteins

GH1
  Bgl2 [AAL00636.1]
  LacG [AAK99872.1]
  BglH [AAK99310.1]
  LacG [AAK99228.1]
  BglA [AAK99080.1]
  BglA [AAK99048.1]
GH2+CBM71+CBM71
  β-galactosidase (BgaA;spr0565; specific for β-1,4-bonds)) [AAK99369.1]
GH13
  GtfA [AAL00512.1]
  DexS [AAL00501.1]
  AMY [AAL00043.1]
  DexB [AAK99114.1]
GH20
  spr1949 [AAL00751.1]
GH20+GH20
  β-N-acetylhexosaminidase (StrH;spr0057) [AAK98861.1]
GH23
  spr0930 [AAK99734.1]
GH25
  autolytic lysozyme (LytC;spr1431) [AAL00235.1]
  spr0890 [AAK99694.1]
GH29
  Spr1954 [AAL00756.1]
GH31
  XylS [AAK99088.1]
GH32
  SacA [AAL00420.1]
  spr1568 (ScrB) [AAL00371.1]
GH35
  β-1,3-galactosidase (BgaC) [AAK98863.1]
GH36
  Aga [AAL00516.1]
GH38
  Spr1951 [AAL00753.1]
GH73
  peptidoglycan endo-β-N-acetylglucosaminidase (LytB) [AAK99671.1]
GH77
  MalM [AAL00719.1]
GH85+CBM32
  Spr0440 [AAK99244.1]
GH88
  unsaturated glucuronyl hydrolase (Ugl; SpnUGL; spr0292) [AAK99096.1]
GH92
  Spr1953 [AAL00755.1]
GH95
  Spr1498 [AAL00302.1]
  Spr1966 [AAL00768.1]
GH98+CBM47+CBM47+CBM47
  Spr1965 [AAL00767.1]
GH101+CBM32
  endo-α-N-acetylgalactosaminidase (spr0328) [AAK99132.1]
GH125
  spr1952 [NP_359543.1]
GH185
  spr0422 [AAK99226.1]
GT2
  GtrB [AAL00263.1]
  Cps23FU [AAL00027.1]
  Spr0806 (fragment) [AAK99610.1]
  spr0136 [AAK98940.1]
  Spr0091 [AAK98895.1]
  Spr0072 (fragment) [AAK98876.1]
GT4
  CpoA [AAK99785.1]
  Spr1224 [AAL00028.1]
  Spr0982 [AAK99786.1]
  Cps2I [AAK99120.1]
GT5
  glgA [AAK99836.1]
GT8
  Spr0397 (fragment) [AAK99201.1]
GT28
  MurG [AAK99408.1]
GT35
  MalP [AAL00718.1]
GT51
  murein polymerase/penicillin-binding protein 2A (Pbp2A) [AAF04735.1]
  penicillin-binding protein 2A [CAA05303.1]
  penicillin-binding protein 2A (fragment) [CAA05305.1]
  penicillin-binding protein 1B (fragment) [CAA05304.1]
  penicillin-binding protein 1B (Pbp1b) [AAF04736.1]
  PbpA [AAK99133.1]
GT119
  spr0973 (FtsW) [AAK99777.1]
  spr0712 (RodA) [AAK99516.1]
GT121
  spr1708 [AAL00511.1]
PL8
  hyaluronate lyase (HysA) [AAK99090.1]
PL12
  Spr0297 [AAK99101.1]
CE4
  peptidoglycan N-acetylglucosamine deacetylase (PgdA) [AAL00137.1]
CE7
  Axe1 [AAL00342.1]
CE9
  NagA [AAL00669.1]
CBM34+GH13
  NplT [AAK99752.1]
CBM40+GH33
  sialidase A (NanA) [AAL00340.1]
CBM40+GH33+GH33
  NanB [AAL00335.1]
CBM41+CBM41+CBM48+GH13
  spr0247 (PulA) [AAK99051.1]
CBM41+CBM48+GH13
  PulI [AAK99829.1]
CBM48+GH13
  GlgB [AAK99833.1]